MapMan bin: RNA processing > mRNA silencing > miRNA pathway > AGO1-regulatory protein (SQN)
Species: Lolium perenne
Database: MapMan bin assignment (PLAZA 5.0)
Identifier: 16.9.2.8
Parent bin: RNA processing > mRNA silencing > miRNA pathway

Genes assigned to this bin (1):
- V3.Lp_chr7_0.1G2036
